UDP-N-acetyl-alpha-D-glucosamine biosynthesis in Rhizobium skierniewicense

Class: Nucleotide-sugar biosynthesis. Proteins placed by automatic annotation (unreviewed entries).

Sub-pathway: UDP-N-acetyl-alpha-D-glucosamine from N-acetyl-alpha-D-glucosamine 1-phosphate
Step 1 of 1: UDP-N-acetylglucosamine diphosphorylase (EC 2.7.7.23); glucosamine-1-phosphate N-acetyltransferase (EC 2.3.1.157). Genes: glmU (GGQ73_003529, A0A7W6C9Y2)
  N-acetyl-alpha-D-glucosamine 1-phosphate + UTP + H(+) = UDP-N-acetyl-alpha-D-glucosamine + diphosphate [RHEA:13509]
  alpha-D-glucosamine 1-phosphate + acetyl-CoA = N-acetyl-alpha-D-glucosamine 1-phosphate + CoA + H(+) [RHEA:13725]
